Pathway: Glutathione metabolism - Stylophora pistillata (Smooth Cauliflower Coral)
KEGG pathway spis00480
Organism: Stylophora pistillata (Smooth Cauliflower Coral) (Eukaryotes > Animals > other Eumetazoa > Cnidarians)
The steps and any description are KEGG's general ones. This genome's genes are matched to them by orthology.
Class: Metabolism > Metabolism of other amino acids

Glutathione biosynthesis, glutamate => glutathione (module M00118, complete in this genome)
1) L-Glutamate => gamma-L-Glutamyl-L-cysteine. ATP + L-Glutamate + L-Cysteine <=> ADP + Orthophosphate + gamma-L-Glutamyl-L-cysteine (R00894, EC 6.3.2.2). Catalysed by glutamate---cysteine ligase catalytic subunit: 111330314, 111330338, 111333879; glutamate---cysteine ligase regulatory subunit: 111327092.
2) gamma-L-Glutamyl-L-cysteine => Glutathione. ATP + gamma-L-Glutamyl-L-cysteine + Glycine <=> ADP + Orthophosphate + Glutathione (R00497, EC 6.3.2.3). Catalysed by glutathione synthase: 111326884, 111329531, 111342558.

Further reactions
- 5-Oxoproline => L-Glutamate. ATP + 5-Oxoproline + 2 H2O <=> ADP + Orthophosphate + L-Glutamate (R00251, EC 3.5.2.9). Catalysed by 5-oxoprolinase (ATP-hydrolysing): 111336996, 111337026.
- NADPH + Glutathione disulfide => NADP+ + Glutathione. 2 Glutathione + NADP+ <=> Glutathione disulfide + NADPH + H+ (R00115, EC 1.8.1.7). Catalysed by glutathione reductase (NADPH): 111339105.
- Glutathione => Glutathione disulfide. Hydrogen peroxide + 2 Glutathione <=> Glutathione disulfide + 2 H2O (R00274, EC 1.11.1.9). Catalysed by glutathione peroxidase: 111325994, 111331605, 111343967, 111344236.
- Glutathione => Cys-Gly + L-Glutamate. Glutathione + H2O <=> Cys-Gly + L-Glutamate (R00494, EC 3.4.19.13). Catalysed by gamma-glutamyltranspeptidase / glutathione hydrolase: 111326037; gamma-glutamyltranspeptidase / glutathione hydrolase / leukotriene-C4 hydrolase: 111324296, 111332378, 111332385, 111332387, 111332391, 111334198, 111336881, 111346304.
- Cys-Gly => Glycine + L-Cysteine. Cys-Gly + H2O <=> L-Cysteine + Glycine (R00899, EC 3.4.11.1, 3.4.11.2). Catalysed by leucyl aminopeptidase: 111324386; aminopeptidase N: 111336787; cytosol aminopeptidase: 111326321.
- Glutathione + L-Amino acid => (5-L-Glutamyl)-L-amino acid + Cys-Gly. Glutathione + L-Amino acid <=> Cys-Gly + (5-L-Glutamyl)-L-amino acid (R01262, EC 2.3.2.2). Catalysed by gamma-glutamyltranspeptidase / glutathione hydrolase: 111326037; gamma-glutamyltranspeptidase / glutathione hydrolase / leukotriene-C4 hydrolase: 111324296, 111332378, 111332385, 111332387, 111332391, 111334198, 111336881, 111346304.
- Glutathione => Glutathione disulfide. Insulin + 2 Glutathione <=> Reduced insulin + Glutathione disulfide (R02824, EC 1.8.4.2). Catalysed by protein-disulfide reductase (glutathione): 111343278.
- Glutathione => Glutathione disulfide. Lipid hydroperoxide + 2 Glutathione <=> Lipid + Glutathione disulfide + 2 H2O (R03167, EC 1.11.1.12). Catalysed by phospholipid-hydroperoxide glutathione peroxidase: 111325528.
- RX + Glutathione => R-S-Glutathione. RX + Glutathione <=> Halide + R-S-Glutathione (R03522, EC 2.5.1.18). Catalysed by glutathione S-transferase: 111322205, 111324781, 111324782, 111325099, 111325129, 111326593, 111326594, 111334297, 111335414; prostaglandin-H2 D-isomerase / glutathione transferase: 111342430, 111342431, 111342434, 111342436, 111342437, 111342438, 111342441; glutathione S-transferase kappa 1: 111344845; glutathione S-transferase P: 111323991.
- R-S-Glutathione => R-S-Cysteinylglycine + L-Glutamate. R-S-Glutathione + H2O <=> R-S-Cysteinylglycine + L-Glutamate (R03916, EC 2.3.2.2). Catalysed by gamma-glutamyltranspeptidase / glutathione hydrolase: 111326037; gamma-glutamyltranspeptidase / glutathione hydrolase / leukotriene-C4 hydrolase: 111324296, 111332378, 111332385, 111332387, 111332391, 111334198, 111336881, 111346304.
- R-S-Cysteinylglycine => S-Substituted L-cysteine + Glycine. R-S-Cysteinylglycine + H2O <=> S-Substituted L-cysteine + Glycine (R04951, EC 3.4.11.1, 3.4.11.2). Catalysed by leucyl aminopeptidase: 111324386; aminopeptidase N: 111336787; cytosol aminopeptidase: 111326321.
- S-Substituted L-cysteine + Acetyl-CoA => S-Substituted N-acetyl-L-cysteine. Acetyl-CoA + S-Substituted L-cysteine <=> CoA + S-Substituted N-acetyl-L-cysteine (R04950, EC 2.3.1.80). Catalysed by N-acetyltransferase 8: 111333733, 111333875, 111333876, 111333883, 111333889, 111333899, 111337850, 111346407.
- Glutathione => Glutathione disulfide. Protein dithiol + Glutathione disulfide <=> Protein disulfide + 2 Glutathione (R03915, EC 1.8.4.2). Catalysed by protein-disulfide reductase (glutathione): 111343278.
- Glutathione <=> Cys-Gly + 5-Oxoproline (R11861, EC 4.3.2.7). Catalysed by glutathione-specific gamma-glutamylcyclotransferase: 111320963, 111326023.
- Glutathione => Glutathione disulfide. 2 Glutathione + ROOH <=> Glutathione disulfide + H2O + ROH (R12578, EC 1.11.1.27). Catalysed by peroxiredoxin 6: 111333917, 111333928.
- Spermidine => Spermine. S-Adenosylmethioninamine + Spermidine <=> 5'-Methylthioadenosine + Spermine (R02869, EC 2.5.1.22). Catalysed by spermine synthase: 111322739, 111334447, 111334508.
- Tryparedoxin => Tryparedoxin disulfide. 2'-Deoxyribonucleoside diphosphate + Tryparedoxin disulfide + H2O <=> Ribonucleoside diphosphate + Tryparedoxin (R08363, EC 1.17.4.1). Catalysed by ribonucleoside-diphosphate reductase subunit M1: 111341578; ribonucleoside-diphosphate reductase subunit M2: 111326489, 111336795.
- Trypanothione => Trypanothione disulfide. 2'-Deoxyribonucleoside diphosphate + Trypanothione disulfide + H2O <=> Ribonucleoside diphosphate + Trypanothione (R08364, EC 1.17.4.1). Catalysed by ribonucleoside-diphosphate reductase subunit M1: 111341578; ribonucleoside-diphosphate reductase subunit M2: 111326489, 111336795.
- NADP+ => NADPH. Isocitrate + NADP+ <=> 2-Oxoglutarate + CO2 + NADPH + H+ (R00267, EC 1.1.1.42). Catalysed by isocitrate dehydrogenase: 111324807, 111338535.
- NADP+ => NADPH. 6-Phospho-D-gluconate + NADP+ <=> D-Ribulose 5-phosphate + CO2 + NADPH + H+ (R01528, EC 1.1.1.44). Catalysed by 6-phosphogluconate dehydrogenase: 111329391.
- NADP+ => NADPH. beta-D-Glucose 6-phosphate + NADP+ <=> D-Glucono-1,5-lactone 6-phosphate + NADPH + H+ (R02736, EC 1.1.1.363, 1.1.1.49). Catalysed by glucose-6-phosphate 1-dehydrogenase: 111340210.
- L-Ornithine => Putrescine. L-Ornithine <=> Putrescine + CO2 (R00670, EC 4.1.1.17). Catalysed by ornithine decarboxylase: 111334658.
- Putrescine => Spermidine. S-Adenosylmethioninamine + Putrescine <=> 5'-Methylthioadenosine + Spermidine (R01920, EC 2.5.1.16). Catalysed by spermidine synthase: 111325771.
- Cadaverine => Aminopropylcadaverine. S-Adenosylmethioninamine + Cadaverine <=> 5'-Methylthioadenosine + Aminopropylcadaverine (R08359, EC 2.5.1.16). Catalysed by spermidine synthase: 111325771.

Compounds on the reference map, across all species
NADPH; NADP+; Acetyl-CoA; L-Glutamate; Glycine; Glutathione; Ascorbate; L-Ornithine; L-Cysteine; Glutathione disulfide; Putrescine; L-Amino acid; Spermidine; gamma-L-Glutamyl-L-cysteine; Spermine; RX; Cys-Gly; Cadaverine; 5-Oxoproline; Trypanothione; R-S-Glutathione; Trypanothione disulfide; Bis-gamma-glutamylcystine; (5-L-Glutamyl)-L-amino acid; Dehydroascorbate; S-Substituted L-cysteine; S-Substituted N-acetyl-L-cysteine; R-S-Cysteinylglycine; Glutathionylspermidine; Glutathionylspermine; Bis(glutathionyl)spermine; Bis(glutathionyl)spermine disulfide; Aminopropylcadaverine; Glutathionylaminopropylcadaverine; Homotrypanothione; Homotrypanothione disulfide; Tryparedoxin; Tryparedoxin disulfide

Modules complete in this genome
- Glutathione biosynthesis, glutamate => glutathione (M00118)

Related pathways
- Arginine biosynthesis; Alanine, aspartate and glutamate metabolism; Cysteine and methionine metabolism; Taurine and hypotaurine metabolism
